Pathway: Cyanoamino acid metabolism - Caldicellulosiruptor hydrothermalis
KEGG pathway chd00460
Organism: Caldicellulosiruptor hydrothermalis (Prokaryotes > Bacteria > other Bacillota > Caldicellulosiruptor)
Derived from the reference map by orthology, which does not show that the pathway is active here.
Class: Metabolism > Metabolism of other amino acids

## Reactions
  Dhurrin => (S)-4-Hydroxymandelonitrile. Dhurrin + H2O <=> (S)-4-Hydroxymandelonitrile + beta-D-Glucose (R10035, EC 3.2.1.21). Catalysed by beta-glucosidase: Calhy_2210, Calhy_2348.
  Glycine <=> L-Serine. 5,10-Methylenetetrahydrofolate + Glycine + H2O <=> Tetrahydrofolate + L-Serine (R00945, EC 2.1.2.1). Catalysed by glycine hydroxymethyltransferase: Calhy_1676.
  Prunasin => Mandelonitrile. Prunasin + H2O <=> Mandelonitrile + D-Glucose (R02558, EC 3.2.1.21). Catalysed by beta-glucosidase: Calhy_2210, Calhy_2348.
  Amygdalin => Prunasin. Prunasin + D-Glucose <=> Amygdalin + H2O (R02985, EC 3.2.1.21). Catalysed by beta-glucosidase: Calhy_2210, Calhy_2348.
  Lotaustralin => (2R)-2-Hydroxy-2-methylbutanenitrile. Lotaustralin + H2O <=> (2R)-2-Hydroxy-2-methylbutanenitrile + beta-D-Glucose (R10039, EC 3.2.1.21). Catalysed by beta-glucosidase: Calhy_2210, Calhy_2348.
  Linamarin => Acetone cyanohydrin. Linamarin + H2O <=> Acetone cyanohydrin + beta-D-Glucose (R10040, EC 3.2.1.21). Catalysed by beta-glucosidase: Calhy_2210, Calhy_2348.
